# Pinene, camphor and geraniol degradation - Cellulomonas wangleii
KEGG pathway cwan00907
Organism: Cellulomonas wangleii (Prokaryotes > Bacteria > Actinomycetota > Cellulomonas)
Genes are placed on KEGG's reference pathway by orthology. The organism may not use every step.
Class: Metabolism > Metabolism of terpenoids and polyketides

Reactions
7-Methyl-3-oxo-6-octenoyl-CoA => 5-Methylhex-4-enoyl-CoA. 7-Methyl-3-oxo-6-octenoyl-CoA + CoA <=> 5-Methylhex-4-enoyl-CoA + Acetyl-CoA (R08091, EC 2.3.1.16). Catalysed by acetyl-CoA acyltransferase: KG103_08695.
5-Methyl-3-oxo-4-hexenoyl-CoA => 3-Methylcrotonyl-CoA. 5-Methyl-3-oxo-4-hexenoyl-CoA + CoA <=> 3-Methylcrotonyl-CoA + Acetyl-CoA (R08095, EC 2.3.1.16). Catalysed by acetyl-CoA acyltransferase: KG103_08695.
